Organism: Homo sapiens

Components:
1. STX6 (Syntaxin-6, UniProt O43752)
2. STX5 (Syntaxin-5, UniProt Q13190)

hu.MAP: huMAP3_03147.1
Evidence: machine learning method evidence used in automatic assertion (ECO:0008004)

Complex: Predicted complex STX5-STX6
Complex Portal accession: CPX-13639